A KEGG organism pathway
Organism: Corynebacterium doosanense (Prokaryotes > Bacteria > Actinomycetota > Corynebacterium)
Genes are placed on KEGG's reference pathway by orthology. The organism may not use every step.

Genes
- CDOO_06655: D-alanine--D-alanine ligase [K01921; EC 6.3.2.4]
- CDOO_03150: alanine racemase [K01775; EC 5.1.1.1]
- CDOO_09445: UDP-N-acetylmuramoyl-tripeptide--D-alanyl-D-alanine ligase [K01929; EC 6.3.2.10]
- CDOO_09440: phospho-N-acetylmuramoyl-pentapeptide-transferase [K01000; EC 2.7.8.13]
- CDOO_09425: UDP-diphospho-muramoylpentapeptide beta-N-acetylglucosaminyltransferase [K02563; EC 2.4.1.227]

This pathway is Vancomycin resistance - Corynebacterium doosanense.
KEGG pathway cdo01502
Class: Human Diseases > Drug resistance: antimicrobial
